CRISPR-Cas system in Myxococcus xanthus DK 1622

Genome GCF_000012685.1 (Myxococcota); 15 of 46 orthologous groups present.

- Cas3, CRISPR-Cas type I system-associated endonuclease/helicase Cas3 (COG1203): MXAN_RS33980 (WP_225909611.1, 748 aa), MXAN_RS35155 (WP_011557183.1, 746 aa)
- Cmr4, CRISPR-Cas system type III CMR-effector complex subunit Cmr4, RAMP superfamily Cas7 group (COG1336): MXAN_RS35225 (WP_011557198.1, 317 aa)
- Cas2, CRISPR/Cas system-associated endoribonuclease Cas2 (COG1343): MXAN_RS33950 (WP_225888307.1, 99 aa), MXAN_RS35130 (WP_011557178.1, 97 aa)
- Cas10, CRISPR/Cas system-associated protein Cas10, large subunit of type III CRISPR-Cas systems, contains HD superfamily nuclease domain (COG1353): MXAN_RS35235 (WP_011557200.1, 596 aa)
- Cmr1, CRISPR-Cas system type III CMR-effector complex subunit Cmr1, RAMP superfamily Cas7 group (COG1367): MXAN_RS35240 (WP_011557201.1, 496 aa)
- Cas4, CRISPR/Cas system-associated exonuclease Cas4, RecB family (COG1468): MXAN_RS33960 (WP_011556935.1, 213 aa), MXAN_RS35135 (WP_020479128.1, 553 aa)
- Cas1, CRISPR-Cas system-associated integrase Cas1 (COG1518): MXAN_RS33955 (WP_011556934.1, 342 aa), MXAN_RS35135 (WP_020479128.1, 553 aa)
- Cmr6, CRISPR/Cas system CMR subunit Cmr6, Cas7 group, RAMP superfamily (COG1604): MXAN_RS35215 (WP_011557196.1, 356 aa)
- Cas5, CRISPR/Cas system-associated protein Cas5, RAMP superfamily (COG1688): MXAN_RS33975 (WP_171452217.1, 219 aa), MXAN_RS35140 (WP_011557180.1, 214 aa)
- Cmr3, CRISPR-Cas system type III CMR-effector complex subunit Cmr3, RAMP superfamily Cas5 group (COG1769): MXAN_RS35230 (WP_011557199.1, 401 aa)
- Cas7, CRISPR-Cas system type I effector complex subunit Cas7,  RAMP superfamily (COG1857): MXAN_RS35145 (WP_011557181.1, 302 aa)
- Cmr5, CRISPR-Cas system type III CMR-effector complex small subunit Cmr5 (COG3337): MXAN_RS35220 (WP_011557197.1, 136 aa)
- Cas7, CRISPR-Cas system type I effector complex subunit Cas7,  RAMP superfamily (COG3649): MXAN_RS33965 (WP_011556936.1, 304 aa)
- Cas8b3, CRISPR-Cas system type I-B effector complex large subunit Cas8b3 (COG5940): MXAN_RS35150 (WP_225909641.1, 537 aa)
- Cas8c, CRISPR-Cas system type I-C effector complex large subunit Cas8c (COG5941): MXAN_RS33970 (WP_011556937.1, 582 aa)
Not found in this genome: Csm5 (COG1332), Csm3 (COG1337), Csm2 (COG1421), Csx1 (COG1517), Csm4 (COG1567), Cas6 (COG1583), Cas3 (COG2254), Csa3 (COG3415), Cas9 (COG3513), Csm6 (COG4006), Cas4 (COG4343), Cas6a (COG5551), Cas10d (COG5930), Cas12a (COG5931), Cas3f (COG5932), Cas5f (COG5933), Cas6e (COG5934), Cas6f (COG5935), Cas7f (COG5936), Cas8a4 (COG5937), Cas8b1 (COG5938), Cas8b2 (COG5939), Cas8e (COG5942), Cas8f (COG5943), Cas8g1 (COG5944), Csb1gr7 (COG5945), Csb5gr5 (COG5946), Csc1gr5 (COG5947), Csc2gr7 (COG5948), Cse2gr11 (COG5949), Csx10gr5 (COG5950)
